Organism: Trochodendron aralioides
Source: MapMan bin assignment (PLAZA 5.0)

Genes assigned to this bin (1):
- TAR633G1011

MapMan bin: Cell wall organisation > lignin > monolignol conjugation and polymerization > p-coumaroyl-CoA:monolignol transferase (PMT)
Identifier: 21.6.2.1
Parent bin: Cell wall organisation > lignin > monolignol conjugation and polymerization
